Glutamate metabolism in Geodermatophilus soli DSM 45843
Subsystem of EMBL GEMs Geodermatophilus soli DSM 45843, a genome-scale metabolic model of Geodermatophilus soli DSM 45843. It holds 3 reactions and 4 genes.
The model file names no subsystems; reactions are grouped by the subsystem or pathway that their identifiers have in BiGG, VMH, KEGG or MetaCyc, so a group may be only a fragment of its pathway.

1. Glutamate Decarboxylase (GLUDC), EC 4.1.1.15
   L-Glutamate + H+ => 4-Aminobutanoate + CO2  (cytosol)
   Genes: WP_091247342.1

2. Glutamate dehydrogenase  NAD (GLUDxi), EC 1.4.1.4
   L-Glutamate + H2O + Nicotinamide adenine dinucleotide => 2-Oxoglutarate + H+ + Nicotinamide adenine dinucleotide - reduced + Ammonium  (cytosol)
   Genes: WP_091239478.1

3. Glutamate synthase (NADPH) (GLUSy), EC 1.4.1.13
   2-Oxoglutarate + L-Glutamine + H+ + Nicotinamide adenine dinucleotide phosphate - reduced => 2 L-Glutamate + Nicotinamide adenine dinucleotide phosphate  (cytosol)
   Genes: WP_091245344.1 and WP_091245347.1

Genes: WP_091247342.1, WP_091239478.1, WP_091245344.1, WP_091245347.1